Path2Models BMID000000140588: Stilbenoid, diarylheptanoid and gingerol biosynthesis
Organism: Frankia sp. (strain EAN1pec)
2 reactions and 3 genes.
The model assigns no subsystems; reactions are grouped by the KEGG pathway of their KEGG reaction, so a group may be only a fragment of its pathway. Arrows are two-way because the pipeline did not curate directions.

1. S-Adenosyl-L-methionine:caffeoyl-CoA 3-O-methyltransferase (MNXR7659_i), EC 2.1.1.104
   H(+) + S-adenosyl-L-homocysteine + feruloyl-CoA <-> S-adenosyl-L-methionine + caffeoyl-CoA  (intracellular)
   Genes: Franean1_1915

2. R04257 (MNXR59619_i), EC 1.14.-.-
   piceatannol <-> trans-resveratrol  (intracellular)
   Genes: Franean1_0598 or Franean1_3964

Genes: Franean1_1915, Franean1_0598, Franean1_3964